1206722.4 (emmamglass/ProbioticsAndWomensHealth): Polyketide sugar unit biosynthesis
Organism: Nocardia araoensis NBRC 100135
3 reactions and 2 genes.
The model file names no subsystems; reactions are grouped by the subsystem or pathway that their identifiers have in BiGG, VMH, KEGG or MetaCyc, so a group may be only a fragment of its pathway.
Identifiers like psuu:Psuf_058140 are KEGG genes, often of other species, which seem to stand in for this genome's matching genes.

reaction | equation | compartment | EC | gene rule | PMID
rxn03814_c: S-Adenosyl-L-Methionine:Dtdp-3-Amino-3,4,6-Trideoxy-Alpha-D-Glucopyranose 3-N,N-Dimethyltransferase | dTDP-3-amino-3,4,6-trideoxy-alpha-D-glucose + 2 S-Adenosyl-L-methionine => dTDP-alpha-D-desosamine + 2 S-Adenosyl-homocysteine + 2 H+ | cytosol | 2.1.1.234 | psuu:Psuf_058140 | -
rxn04290_c: rxn04290 | dTDP-4-oxo-6-deoxy-D-glucose => dTDP 1-ester with (6R)-5,6-dihydro-4-hydroxy-6-methyl-5-oxo-2H-pyran + H2O | cytosol | 4.2.1.- | ag:ABV49606 | -
rxn06929_c: rxn06929 | dTDP-4-oxo-6-deoxy-D-glucose => dTDP-3,4-dioxo-2,6-dideoxy-D-glucose + H2O | cytosol | 4.2.1.-, 4.2.1.159 | ag:ABV49606 | -

Genes: psuu:Psuf_058140, ag:ABV49606